D-Amino acid metabolism - Xylanimonas allomyrinae
KEGG pathway xyl00470
Organism: Xylanimonas allomyrinae (Prokaryotes > Bacteria > Actinomycetota > Xylanimonas)
Genes are placed on KEGG's reference pathway by orthology. The organism may not use every step.
Only part of this genome's gene assignments is listed here.
Class: Metabolism > Metabolism of other amino acids

Reactions
- L-Alanine <=> D-Alanine (R00401, EC 5.1.1.1). Catalysed by alanine racemase: alr (ET495_16055).
- D-Alanine => D-Alanyl-D-alanine. ATP + 2 D-Alanine <=> ADP + Orthophosphate + D-Alanyl-D-alanine (R01150, EC 6.3.2.4). Catalysed by D-alanine-D-alanine ligase: ET495_01055, ET495_12960.
- D-Glutamine => D-Glutamate. D-Glutamine + H2O <=> D-Glutamate + Ammonia (R01579, EC 3.5.1.2). Catalysed by phosphoribosylformylglycinamidine synthase subunit PurQ / glutaminase: purQ (ET495_11725).
- D-Glutamate => UDP-N-acetylmuramoyl-L-alanyl-D-glutamate. ATP + UDP-N-acetylmuramoyl-L-alanine + D-Glutamate <=> ADP + Orthophosphate + UDP-N-acetylmuramoyl-L-alanyl-D-glutamate (R02783, EC 6.3.2.9). Catalysed by UDP-N-acetylmuramoylalanine--D-glutamate ligase: ET495_02605.
- L-Glutamate <=> D-Glutamate (R00260, EC 5.1.1.3). Catalysed by glutamate racemase: ET495_00925.
- LL-2,6-Diaminoheptanedioate <=> meso-2,6-Diaminoheptanedioate (R02735, EC 5.1.1.7). Catalysed by diaminopimelate epimerase: ET495_02460.
- meso-2,6-Diaminoheptanedioate => L-Lysine. meso-2,6-Diaminoheptanedioate <=> L-Lysine + CO2 (R00451, EC 4.1.1.20). Catalysed by diaminopimelate decarboxylase: lysA (ET495_08530).
